Peptidyl-diphthamide biosynthesis in Antrostomus carolinensis

Class: Protein modification. Proteins placed by automatic annotation (unreviewed entries).

Member: diphthine--ammonia ligase (EC 6.3.1.14). Genes: N321_14112 (A0A094K7L4)
  diphthine-[translation elongation factor 2] + NH4(+) + ATP = diphthamide-[translation elongation factor 2] + AMP + diphosphate + H(+) [RHEA:19753]
Member: diphthine methyl ester synthase (EC 2.1.1.314). Genes: N321_05533 (A0A094MDP3)
  2-[(3S)-amino-3-carboxypropyl]-L-histidyl-[translation elongation factor 2] + 4 S-adenosyl-L-methionine = diphthine methyl ester-[translation elongation factor 2] + 4 S-adenosyl-L-homocysteine + 3 H(+) [RHEA:42652]
